Pathway: Riboflavin metabolism - 'Nostoc azollae' 0708
KEGG pathway naz00740
Organism: 'Nostoc azollae' 0708 (Prokaryotes > Bacteria > Cyanobacteriota > Trichormus)
Projected from a reference pathway through KEGG orthologs, so not all of it need apply to this organism.
Class: Metabolism > Metabolism of cofactors and vitamins

## Riboflavin biosynthesis, plants and bacteria, GTP => riboflavin/FMN/FAD (module M00125, partly present)
(1) GTP => 2,5-Diamino-6-(5-phospho-D-ribosylamino)pyrimidin-4(3H)-one. GTP + 4 H2O <=> Formate + 2,5-Diamino-6-(5-phospho-D-ribosylamino)pyrimidin-4(3H)-one + 2 Orthophosphate (R00425, EC 3.5.4.25). Catalysed by 3,4-dihydroxy 2-butanone 4-phosphate synthase / GTP cyclohydrolase II: Aazo_1659.
(2) 2,5-Diamino-6-(5-phospho-D-ribosylamino)pyrimidin-4(3H)-one => 5-Amino-6-(5'-phosphoribosylamino)uracil. 2,5-Diamino-6-(5-phospho-D-ribosylamino)pyrimidin-4(3H)-one + H2O <=> 5-Amino-6-(5'-phosphoribosylamino)uracil + Ammonia (R03459, EC 3.5.4.26). Catalysed by diaminohydroxyphosphoribosylaminopyrimidine deaminase / 5-amino-6-(5-phosphoribosylamino)uracil reductase: Aazo_0869.
(3) 5-Amino-6-(5'-phosphoribosylamino)uracil => 5-Amino-6-(5'-phospho-D-ribitylamino)uracil. 5-Amino-6-(5'-phospho-D-ribitylamino)uracil + NADP+ <=> 5-Amino-6-(5'-phosphoribosylamino)uracil + NADPH + H+ (R03458, EC 1.1.1.193). Catalysed by diaminohydroxyphosphoribosylaminopyrimidine deaminase / 5-amino-6-(5-phosphoribosylamino)uracil reductase: Aazo_0869.
(4) 5-Amino-6-(5'-phospho-D-ribitylamino)uracil => 5-Amino-6-(1-D-ribitylamino)uracil. Reaction R07280. No gene is listed for this step.
(5) New starting compound: D-Ribulose 5-phosphate => L-3,4-Dihydroxybutan-2-one 4-phosphate. D-Ribulose 5-phosphate <=> L-3,4-Dihydroxybutan-2-one 4-phosphate + Formate (R07281, EC 4.1.99.12). Catalysed by 3,4-dihydroxy 2-butanone 4-phosphate synthase / GTP cyclohydrolase II: Aazo_1659.
(6) 5-Amino-6-(1-D-ribitylamino)uracil + L-3,4-Dihydroxybutan-2-one 4-phosphate => 6,7-Dimethyl-8-(D-ribityl)lumazine. 5-Amino-6-(1-D-ribitylamino)uracil + L-3,4-Dihydroxybutan-2-one 4-phosphate <=> 6,7-Dimethyl-8-(D-ribityl)lumazine + 2 H2O + Orthophosphate (R04457, EC 2.5.1.78). Catalysed by 6,7-dimethyl-8-ribityllumazine synthase: Aazo_4297.
(7) 6,7-Dimethyl-8-(D-ribityl)lumazine => Riboflavin. 2 6,7-Dimethyl-8-(D-ribityl)lumazine <=> Riboflavin + 5-Amino-6-(1-D-ribitylamino)uracil (R00066, EC 2.5.1.9). Catalysed by riboflavin synthase: Aazo_2762.
(8) Riboflavin => FMN. ATP + Riboflavin <=> ADP + FMN (R00549, EC 2.7.1.26). Catalysed by riboflavin kinase / FMN adenylyltransferase: Aazo_3260.
(9) FMN => FAD. ATP + FMN <=> Diphosphate + FAD (R00161, EC 2.7.7.2). Catalysed by riboflavin kinase / FMN adenylyltransferase: Aazo_3260.

## Further reactions
- Dimethylallyl phosphate + Reduced FMN => Prenylated FMNH2. Dimethylallyl phosphate + Reduced FMN <=> Prenylated FMNH2 + Orthophosphate (R11225, EC 2.5.1.129). Catalysed by flavin prenyltransferase: Aazo_1801.
- Dimethylallyl diphosphate => Dimethylallyl phosphate. Dimethylallyl diphosphate + H2O <=> Dimethylallyl phosphate + Orthophosphate (R12896, EC 3.6.1.-). Catalysed by ADP-ribose diphosphatase: Aazo_4700.

## Compounds on the reference map, across all species
FAD; GTP; FMN; D-Ribulose 5-phosphate; Dimethylallyl diphosphate; Riboflavin; Ribitol; Reduced riboflavin; 5-Amino-6-(5'-phosphoribosylamino)uracil; 2,5-Diamino-6-(5-phospho-D-ribosylamino)pyrimidin-4(3H)-one; FADH2; Prenol; Lumichrome; Reduced FMN; Dimethylbenzimidazole; 6,7-Dimethyl-8-(D-ribityl)lumazine; 5-Amino-6-(5'-phospho-D-ribitylamino)uracil; 5-Amino-6-(1-D-ribitylamino)uracil; 7-Hydroxy-6-methyl-8-ribityllumazine; L-3,4-Dihydroxybutan-2-one 4-phosphate; 2-Amino-5-formylamino-6-(5-phospho-D-ribosylamino)pyrimidin-4(3H)-one; 2,5-Diamino-6-(5-phospho-D-ribitylamino)pyrimidin-4(3H)-one; Dimethylallyl phosphate; Prenylated FMNH2

## Related pathways
- Pentose phosphate pathway; Pentose and glucuronate interconversions; Purine metabolism; Porphyrin metabolism; Terpenoid backbone biosynthesis
